Pathway: mRNA surveillance pathway - Breviolum minutum Mf 1.05b.01 (Symbiodinium minutum Mf 1.05b.01)
KEGG pathway smin03015
Organism: Breviolum minutum Mf 1.05b.01 (Symbiodinium minutum Mf 1.05b.01) (Eukaryotes > Eukaryota > Sar > Alveolata)
Projected from a reference pathway through KEGG orthologs, so not all of it need apply to this organism.
Class: Genetic Information Processing > Translation

Interactions and regulation (reference wiring, genes placed by orthology)
- Key: -> activation, -| inhibition, => induced expression, =| repressed expression, --- binding, -+- dissociation, ..> indirect effect, -/- lost interaction, ... state change.
- the complex of symbB.v1.2.010659.t1 + symbB.v1.2.010145.t1 + symbB.v1.2.018361.t1 --- the complex of symbB.v1.2.024185.t1 + symbB.v1.2.036995.t1 group (symbB.v1.2.036995.t1, symbB.v1.2.025541.t1, symbB.v1.2.028716.t1, symbB.v1.2.028944.t1, symbB.v1.2.001664.t1, symbB.v1.2.001666.t1, symbB.v1.2.018377.t1, symbB.v1.2.018377.t2, symbB.v1.2.006043.t1)
- symbB.v1.2.034054.t1 --- the complex of symbB.v1.2.027178.t1 + symbB.v1.2.037470.t1
- symbB.v1.2.041387.t1 group (symbB.v1.2.041387.t1, symbB.v1.2.024931.t1, symbB.v1.2.004334.t1, symbB.v1.2.031738.t1) --- symbB.v1.2.008655.t1 group (symbB.v1.2.008655.t1, symbB.v1.2.008851.t1, symbB.v1.2.009918.t1, symbB.v1.2.010170.t1, symbB.v1.2.019741.t1, symbB.v1.2.019962.t1, symbB.v1.2.035228.t1, symbB.v1.2.035319.t1, symbB.v1.2.035319.t2, symbB.v1.2.035961.t1)
- symbB.v1.2.024964.t1/symbB.v1.2.021447.t1/symbB.v1.2.005387.t1 --- symbB.v1.2.017466.t1/symbB.v1.2.017466.t2
- symbB.v1.2.017466.t1/symbB.v1.2.017466.t2 --- symbB.v1.2.022873.t1
- symbB.v1.2.022873.t1 --- symbB.v1.2.008655.t1 group

Genes
- symbB.v1.2.025728.t1 (v1.2.025728.t1): - [K12883]
- symbB.v1.2.033080.t1 (v1.2.033080.t1): - [K12877]
- symbB.v1.2.033082.t1 (v1.2.033082.t1): - [K12877]
- symbB.v1.2.028215.t1 (v1.2.028215.t1): - [K12877]
- symbB.v1.2.013878.t1 (v1.2.013878.t1): - [K12877]
- symbB.v1.2.035327.t1 (v1.2.035327.t1): - [K13025; EC 5.6.2.7]
- symbB.v1.2.009892.t1 (v1.2.009892.t1): - [K13025; EC 5.6.2.7]
- symbB.v1.2.031802.t1 (v1.2.031802.t1): - [K14324]
- symbB.v1.2.029637.t1 (v1.2.029637.t1): - [K12812; EC 5.6.2.7]
- symbB.v1.2.018841.t1 (v1.2.018841.t1): - [K12812; EC 5.6.2.7]
- symbB.v1.2.018842.t1 (v1.2.018842.t1): - [K12812; EC 5.6.2.7]
- symbB.v1.2.029637.t3 (v1.2.029637.t3): - [K12812; EC 5.6.2.7]
- symbB.v1.2.036350.t1 (v1.2.036350.t1): - [K14294]
- symbB.v1.2.013021.t1 (v1.2.013021.t1): - [K13171]
- symbB.v1.2.005910.t1 (v1.2.005910.t1): - [K13098]
- symbB.v1.2.005910.t2 (v1.2.005910.t2): - [K13098]
- symbB.v1.2.020052.t1 (v1.2.020052.t1): - [K14398]
- symbB.v1.2.035109.t1 (v1.2.035109.t1): - [K14376; EC 2.7.7.19]
- symbB.v1.2.028665.t1 (v1.2.028665.t1): - [K14376; EC 2.7.7.19]
- symbB.v1.2.038550.t1 (v1.2.038550.t1): - [K14376; EC 2.7.7.19]
- symbB.v1.2.032972.t1 (v1.2.032972.t1): - [K14376; EC 2.7.7.19]
- symbB.v1.2.000677.t1 (v1.2.000677.t1): - [K14376; EC 2.7.7.19]
- symbB.v1.2.010145.t1 (v1.2.010145.t1): - [K14401]
- symbB.v1.2.010659.t1 (v1.2.010659.t1): - [K14403; EC 3.1.27.-]
- symbB.v1.2.018361.t1 (v1.2.018361.t1): - [K14404]
- symbB.v1.2.024185.t1 (v1.2.024185.t1): - [K15541]
- symbB.v1.2.036995.t1 (v1.2.036995.t1): - [K06269; EC 3.1.3.16]
- symbB.v1.2.025541.t1 (v1.2.025541.t1): - [K06269; EC 3.1.3.16]
- symbB.v1.2.028716.t1 (v1.2.028716.t1): - [K06269; EC 3.1.3.16]
- symbB.v1.2.028944.t1 (v1.2.028944.t1): - [K06269; EC 3.1.3.16]
- symbB.v1.2.001664.t1 (v1.2.001664.t1): - [K06269; EC 3.1.3.16]
- symbB.v1.2.001666.t1 (v1.2.001666.t1): - [K06269; EC 3.1.3.16]
- symbB.v1.2.018377.t1 (v1.2.018377.t1): - [K06269; EC 3.1.3.16]
- symbB.v1.2.018377.t2 (v1.2.018377.t2): - [K06269; EC 3.1.3.16]
- symbB.v1.2.006043.t1 (v1.2.006043.t1): - [K06269; EC 3.1.3.16]
- symbB.v1.2.027178.t1 (v1.2.027178.t1): - [K14407]
- symbB.v1.2.037470.t1 (v1.2.037470.t1): - [K14408]
- symbB.v1.2.034054.t1 (v1.2.034054.t1): - [K06100]
- symbB.v1.2.041387.t1 (v1.2.041387.t1): - [K14411]
- symbB.v1.2.024931.t1 (v1.2.024931.t1): - [K14411]
- symbB.v1.2.004334.t1 (v1.2.004334.t1): - [K14411]
- symbB.v1.2.031738.t1 (v1.2.031738.t1): - [K14411]
- symbB.v1.2.008655.t1 (v1.2.008655.t1): - [K13126]
- symbB.v1.2.008851.t1 (v1.2.008851.t1): - [K13126]
- symbB.v1.2.009918.t1 (v1.2.009918.t1): - [K13126]
- symbB.v1.2.010170.t1 (v1.2.010170.t1): - [K13126]
- symbB.v1.2.019741.t1 (v1.2.019741.t1): - [K13126]
- symbB.v1.2.019962.t1 (v1.2.019962.t1): - [K13126]
- symbB.v1.2.035228.t1 (v1.2.035228.t1): - [K13126]
- symbB.v1.2.035319.t1 (v1.2.035319.t1): - [K13126]
- symbB.v1.2.035319.t2 (v1.2.035319.t2): - [K13126]
- symbB.v1.2.035961.t1 (v1.2.035961.t1): - [K13126]
- symbB.v1.2.024964.t1 (v1.2.024964.t1): - [K03265]
- symbB.v1.2.021447.t1 (v1.2.021447.t1): - [K03265]
- symbB.v1.2.005387.t1 (v1.2.005387.t1): - [K03265]
- symbB.v1.2.022873.t1 (v1.2.022873.t1): - [K03267]
- symbB.v1.2.017466.t1 (v1.2.017466.t1): - [K14327]
- symbB.v1.2.017466.t2 (v1.2.017466.t2): - [K14327]
- symbB.v1.2.033440.t1 (v1.2.033440.t1): - [K04382; EC 3.1.3.16]
- symbB.v1.2.018382.t1 (v1.2.018382.t1): - [K04382; EC 3.1.3.16]
- symbB.v1.2.019959.t1 (v1.2.019959.t1): - [K04382; EC 3.1.3.16]
- symbB.v1.2.019959.t2 (v1.2.019959.t2): - [K04382; EC 3.1.3.16]
- symbB.v1.2.027897.t1 (v1.2.027897.t1): - [K11583]
- symbB.v1.2.027897.t2 (v1.2.027897.t2): - [K11583]
- symbB.v1.2.032964.t1 (v1.2.032964.t1): - [K11583]
- symbB.v1.2.021887.t1 (v1.2.021887.t1): - [K11584]
- symbB.v1.2.027686.t1 (v1.2.027686.t1): - [K11584]
- symbB.v1.2.028217.t1 (v1.2.028217.t1): - [K11584]
- symbB.v1.2.008072.t1 (v1.2.008072.t1): - [K11584]
- symbB.v1.2.011992.t1 (v1.2.011992.t1): - [K14416]
